One subsystem of EMBL GEMs Arcobacter lanthieri AF1440, a genome-scale metabolic model of Arcobacter lanthieri AF1440: 3 reactions and 3 genes.
The model file names no subsystems; reactions are grouped by the subsystem or pathway that their identifiers have in BiGG, VMH, KEGG or MetaCyc, so a group may be only a fragment of its pathway.

1. Adenosine 5'-phosphosulfate reductase;, EC 1.8.4.10
   Adenosine 5'-phosphosulfate + Reduced thioredoxin => AMP + 2 H+ + Sulfite + Oxidized thioredoxin  (cytosol)
   Genes: ALANTH_RS11045 [WP_026807051_1]

2. FMNH2 dependent monooxygenase
   Reduced FMN + O2 + Taurine => Aminoacetaldehyde + FMN + H+ + H2O + Sulfite  (cytosol)
   Genes: ssuD [WP_026807071_1]

3. Aminoacetaldehyde oxidation
   Aminoacetaldehyde + H2O + NAD+ => Glycine + 2 H+ + NADH  (cytosol)
   Genes: ALANTH_RS02155 [WP_026803218_1]

Genes: ALANTH_RS02155, ALANTH_RS11045, ssuD

Subsystem: Sulfur metabolism